# Cell cycle organisation > organelle division > plastid division

Organism: Ceratophyllum demersum
Source: MapMan bin assignment (PLAZA 5.0)

Cell cycle organisation > organelle division > plastid division > FtsZ prokaryotic-tubulin filaments (6):
- CDE02G1445
- CDE05G0564
- CDE05G2017
- CDE08G0463
- CDE08G0977
- CDE09G1321

Cell cycle organisation > organelle division > plastid division > FtsZ ring placement (8):
CDE02G4387 CDE04G0645 CDE04G1248 CDE04G2021 CDE04G2352 CDE04G2669 CDE05G0602 CDE11G0334

Cell cycle organisation > organelle division > plastid division > dynamin-like protein (ARC5) (1):
CDE08G0927

Cell cycle organisation > organelle division > plastid division > ARC5-recruitment factor (PDV) (5):
CDE01G0160, CDE02G0860, CDE04G2456, CDE10G0607, CDE10G1089

Cell cycle organisation > organelle division > plastid division > regulatory protein (GC1/SulA) (1):
- CDE02G0092

Cell cycle organisation > organelle division > plastid division > plastid-nucleoid partitioning factor (YLMG1) (3):
CDE05G1038, CDE02G4486, CDE05G3051

Cell cycle organisation > organelle division > plastid division > thylakoid integrity regulatory factor (FZL) (1):
- CDE06G0317

Cell cycle organisation > organelle division > plastid division > peptidoglycan system (1):
- CDE05G1777

Identifier: 13.6.1
Parent bin: Cell cycle organisation > organelle division
Child terms with annotated genes: Cell cycle organisation > organelle division > plastid division > FtsZ prokaryotic-tubulin filaments (6); Cell cycle organisation > organelle division > plastid division > FtsZ ring placement (8); Cell cycle organisation > organelle division > plastid division > dynamin-like protein (ARC5) (1); Cell cycle organisation > organelle division > plastid division > ARC5-recruitment factor (PDV) (5); Cell cycle organisation > organelle division > plastid division > regulatory protein (GC1/SulA) (1); Cell cycle organisation > organelle division > plastid division > plastid-nucleoid partitioning factor (YLMG1) (3); Cell cycle organisation > organelle division > plastid division > thylakoid integrity regulatory factor (FZL) (1); Cell cycle organisation > organelle division > plastid division > peptidoglycan system (1)
